# DNA damage response > base excision repair (BER)

Organism: Setaria viridis
Source: MapMan bin assignment (PLAZA 5.0)

DNA damage response > base excision repair (BER) > formamidopyrimidine-DNA glycosylase (FPG1) (3):
LOC117850227, LOC117846919, LOC117852851

DNA damage response > base excision repair (BER) > apurinic/apyrimidinic (AP) endonuclease activities (4):
LOC117843741, LOC117849943, LOC117857885, LOC117859296

DNA damage response > base excision repair (BER) > bifunctional glycosylase-lyase and endonuclease (NTH) (1):
- LOC117866149 (endonuclease III homolog 1, chloroplastic)

DNA damage response > base excision repair (BER) > oxoguanine DNA glycosylase (OGG1) (1):
LOC117850649

DNA damage response > base excision repair (BER) > methyladenine-DNA glycosylase (MAG) (1):
LOC117839889

DNA damage response > base excision repair (BER) > bifunctional DNA glycosylase/lyase (ROS1) (2):
LOC117848601, LOC117851783

DNA damage response > base excision repair (BER) > DNA ligase (LIG1) (1):
- LOC117839461 (DNA ligase 1)

DNA damage response > base excision repair (BER) > DNA phosphatase (ZDP) (1):
LOC117857911

DNA damage response > base excision repair (BER) > DNA repair protein (XRCC1) (1):
LOC117853921

DNA damage response > base excision repair (BER) > flap structure-specific endonuclease (FEN1) (2):
LOC117838358, LOC117848760

DNA damage response > base excision repair (BER) > uracil repair DNA glycosylase (UNG) (1):
- LOC117848327 (uracil-DNA glycosylase, mitochondrial)

Identifier: 14.5
Parent bin: DNA damage response
Child terms with annotated genes: DNA damage response > base excision repair (BER) > formamidopyrimidine-DNA glycosylase (FPG1) (3); DNA damage response > base excision repair (BER) > apurinic/apyrimidinic (AP) endonuclease activities (4); DNA damage response > base excision repair (BER) > bifunctional glycosylase-lyase and endonuclease (NTH) (1); DNA damage response > base excision repair (BER) > oxoguanine DNA glycosylase (OGG1) (1); DNA damage response > base excision repair (BER) > methyladenine-DNA glycosylase (MAG) (1); DNA damage response > base excision repair (BER) > bifunctional DNA glycosylase/lyase (ROS1) (2); DNA damage response > base excision repair (BER) > DNA ligase (LIG1) (1); DNA damage response > base excision repair (BER) > DNA phosphatase (ZDP) (1); DNA damage response > base excision repair (BER) > DNA repair protein (XRCC1) (1); DNA damage response > base excision repair (BER) > flap structure-specific endonuclease (FEN1) (2); DNA damage response > base excision repair (BER) > uracil repair DNA glycosylase (UNG) (1)
